One subsystem of Lactobacillus kefiri strain Olga (Tjmoutinho/Lactobacillus), a genome-scale metabolic model of Lentilactobacillus kefiri: 3 reactions and 1 gene.
The model file names no subsystems; reactions are grouped by the subsystem or pathway that their identifiers have in BiGG, VMH, KEGG or MetaCyc, so a group may be only a fragment of its pathway.

1. GTP 7,8-8,9-dihydrolase, EC 3.5.4.16
   H2O + GTP -> Formate + H+ + 7,8-Dihydroneopterin 3'-triphosphate  (cytosol)
   Genes: 33962_._4_._peg_._2107

2. 1,4-dihydroxy-2-naphthoate octaprenyltransferase, EC 2.5.1.74
   1-4-Dihydroxy-2-naphthoate + Farnesylfarnesylgeraniol -> CO2 + PPi + 2-Demethylmenaquinol 8  (cytosol)

3. S-adenosylmethione:2-demthylmenaquinole methyltransferase (menaquinone 8), EC 2.1.1.163
   S-Adenosyl-L-methionine + 2-Demethylmenaquinol 8 -> S-Adenosyl-homocysteine + H+ + Menaquinol 8  (cytosol)

Subsystem: superpathway of chorismate metabolism